Alternate Carbon Metabolism in Aerococcus suis DSM 21500
Subsystem of EMBL GEMs Aerococcus suis DSM 21500, a genome-scale metabolic model of Aerococcus suis DSM 21500. It holds 52 reactions and 36 genes.
The model file names no subsystems; reactions are grouped by the subsystem or pathway that their identifiers have in BiGG, VMH, KEGG or MetaCyc, so a group may be only a fragment of its pathway.

- Arbutin 6-phosphate + H2O -> D-Glucose 6-phosphate + Hydroquinone in the cytosol. Arbutin 6-phosphate glucohydrolase (EC 3.2.1.86), encoded by WP_084099385.1.
- D-Glucose 1-phosphate <-> D-Glucose 6-phosphate in the cytosol. Phosphoglucomutase (EC 5.4.2.5), encoded by WP_084097718.1 or WP_084099350.1.
- D-Glucose 6-phosphate + UDPglucose -> H+ + Alpha,alpha'-Trehalose 6-phosphate + UDP in the cytosol. Alpha,alpha-trehalose-phosphate synthase (UDP-forming) (EC 2.4.1.15), no gene assigned.
- H2O + Alpha,alpha'-Trehalose 6-phosphate -> D-Glucose 6-phosphate + D-Glucose in the cytosol. Trehalose-6-phosphate hydrolase (EC 3.2.1.93), encoded by WP_084099062.1.
- Adenosine + H2O -> Adenine + D-Ribose in the cytosol. Adenosine hydrolase (EC 3.2.2.8), encoded by WP_084098253.1.
- ATP + D-Ribose -> ADP + H+ + Alpha-D-Ribose 5-phosphate in the cytosol. Ribokinase (EC 2.7.1.15), encoded by WP_084099364.1.
- Alpha-D-Ribose 1-phosphate <-> Alpha-D-Ribose 5-phosphate in the cytosol. Phosphopentomutase (EC 5.4.2, 5.4.2.2, 5.4.2.7), encoded by WP_084097931.1.
- H2O + Alpha-D-Ribose 5-phosphate -> Phosphate + D-Ribose in the cytosol. Ribose 5-phosphate phosphatase, encoded by WP_084098041.1.
- Methanol + NAD+ <-> Formaldehyde + H+ + NADH in the cytosol. Alcohol dehydrogenase (methanol) (EC 1.1.1.244), encoded by WP_084099345.1.
- D-Glyceraldehyde + H+ + NADH <-> Glycerol + NAD+ in the cytosol. Alcohol dehydrogenase (glycerol) (EC 1.1.1.72), encoded by WP_084097924.1.
- Glycerol + NAD+ -> Dihydroxyacetone + H+ + NADH in the cytosol. Glycerol dehydrogenase (EC 1.1.1.6), encoded by WP_084099168.1.
- ATP + Glycerol -> ADP + Glycerol 3-phosphate + H+ in the cytosol. Glycerol kinase (EC 2.7.1.30), encoded by WP_084098168.1.
- Glycerol 3-phosphate + NADP+ <-> Dihydroxyacetone phosphate + H+ + NADPH in the cytosol. Glycerol-3-phosphate dehydrogenase (NADP) (EC 1.1.1.94), encoded by WP_084099301.1.
- D-Tagatose 1,6-biphosphate <-> Dihydroxyacetone phosphate + Glyceraldehyde 3-phosphate in the cytosol. Tagatose-bisphosphate aldolase (EC 4.1.2.40), encoded by WP_084097856.1.
- Glycerol 3-phosphate + H2O -> Glycerol + Phosphate in the cytosol. Glycerol-3-phosphatase (EC 3.1.3.21), encoded by WP_084098041.1.
- N-Acetyl-D-mannosamine + ATP -> N-Acetyl-D-mannosamine 6-phosphate + ADP + H+ in the cytosol. N-acetyl-D-mannosamine kinase (EC 2.7.1.60), encoded by WP_084099299.1.
- N-Acetyl-D-mannosamine 6-phosphate <-> N-Acetyl-D-glucosamine 6-phosphate in the cytosol. N-acetylmannosamine 6-phosphate epimerase (EC 5.1.3.9), no gene assigned.
- N-Acetyl-D-glucosamine 6-phosphate + H2O -> Acetate + D-Glucosamine 6-phosphate in the cytosol. N-acetylglucosamine-6-phosphate deacetylase (EC 3.5.1.25), encoded by WP_084097747.1.
- D-Glucosamine 6-phosphate + H2O -> D-Fructose 6-phosphate + Ammonium in the cytosol. Glucosamine-6-phosphate deaminase (EC 3.5.99.6), encoded by WP_084097857.1 or WP_084099342.1.
- D-Fructose 6-phosphate + H2O -> D-Fructose + Phosphate in the cytosol. D-fructose 6-phosphate phosphatase, encoded by WP_084098041.1.
- ATP + D-Fructose -> ADP + D-Fructose 6-phosphate + H+ in the cytosol. Hexokinase (D-fructose:ATP) (EC 2.7.1.4), no gene assigned.
- D Arabinose <-> D-Ribulose in the cytosol. L-fucose isomerase (EC 5.3.1.3), encoded by WP_084098835.1.
- L-Arginine + H2O -> L-Citrulline + Ammonium in the cytosol. Arginine deiminase (EC 3.5.3.6), encoded by WP_084099160.1.
- H2O + 6pgg c -> D-Glucose 6-phosphate + D-Glucose in the cytosol. 6-phospho-beta-glucosidase, encoded by WP_084099385.1.
- Cytidine + H2O -> Cytosine + D-Ribose in the cytosol. Cytidine hydrolase (EC 3.2.2.8), encoded by WP_084098253.1.
- ATP + Deoxyribose -> 2-Deoxy-D-ribose 5-phosphate + ADP + H+ in the cytosol. Deoxyribokinase (EC 2.7.1.15), encoded by WP_084099364.1.
- 2-Deoxy-D-ribose 5-phosphate -> Acetaldehyde + Glyceraldehyde 3-phosphate in the cytosol. Deoxyribose-phosphate aldolase (EC 4.1.2.4), encoded by WP_084097928.1.
- 2-Deoxy-D-ribose 1-phosphate <-> 2-Deoxy-D-ribose 5-phosphate in the cytosol. Phosphopentomutase 2 (deoxyribose) (EC 5.4.2.7), encoded by WP_084097931.1.
- ATP + D-Fructose 1-phosphate -> ADP + D-Fructose 1,6-bisphosphate + H+ in the cytosol. Fructose-1-phosphate kinase (EC 2.7.1.56), encoded by WP_084098241.1.
- ATP + D-Gluconate -> 6-Phospho-D-gluconate + ADP + H+ in the cytosol. Gluconokinase (EC 2.7.1.12), encoded by WP_084097702.1.
- H2O + Lactose -> D-Galactose + D-Glucose in the cytosol. B-galactosidase (EC 3.2.1.23), encoded by WP_084099376.1.
- ATP + D-Galactose <-> ADP + Alpha-D-Galactose 1-phosphate + H+ in the cytosol. Galactokinase (EC 2.7.1.6), encoded by WP_084097849.1.
- H2O + L-Lactaldehyde + NAD+ -> 2 H+ + L-Lactate + NADH in the cytosol. Lactaldehyde dehydrogenase (EC 1.2.1.22), encoded by WP_084097924.1.
- Trehalose <-> Maltose in the cytosol. Maltose trehalose isomerase (EC 5.4.99.16), encoded by WP_084099254.1.
- Maltose + Maltotriose -> D-Glucose + Maltotetraose in the cytosol. Amylomaltase (maltotriose) (EC 2.4.1.25), encoded by WP_084098214.1.
- Maltose + Maltotetraose -> D-Glucose + Maltopentaose in the cytosol. Amylomaltase (maltotetraose) (EC 2.4.1.25), encoded by WP_084098214.1.
- Maltose + Maltopentaose -> D-Glucose + Maltohexaose in the cytosol. Amylomaltase (maltopentaose) (EC 2.4.1.25), encoded by WP_084098214.1.
- Maltose + Maltohexaose -> D-Glucose + Maltoheptaose in the cytosol. Amylomaltase (maltohexaose) (EC 2.4.1.25), encoded by WP_084098214.1.
- Maltoheptaose + Phosphate <-> D-Glucose 1-phosphate + Maltohexaose in the cytosol. Maltodextrin phosphorylase (maltoheptaose) (EC 2.4.1.1), encoded by WP_084098212.1.
- Maltopentaose + Phosphate <-> D-Glucose 1-phosphate + Maltotetraose in the cytosol. Maltodextrin phosphorylase (maltopentaose) (EC 2.4.1.1), encoded by WP_084098212.1.
- Maltohexaose + Phosphate <-> D-Glucose 1-phosphate + Maltopentaose in the cytosol. Maltodextrin phosphorylase (maltohexaose) (EC 2.4.1.1), encoded by WP_084098212.1.
- H2O + Maltotetraose -> D-Glucose + Maltotriose in the cytosol. Maltodextrin glucosidase (maltotetraose), no gene assigned.
- ATP + D-Tagatose 6-phosphate -> ADP + H+ + D-Tagatose 1,6-biphosphate in the cytosol. Phosphofructokinase (EC 2.7.1.56), encoded by WP_084098850.1 or WP_084099377.1.
- 2-Phosphoglycolate + H2O -> Glycolate + Phosphate in the cytosol. Phosphoglycolate phosphatase (EC 3.1.3.18), encoded by WP_084097718.1.
- D-Mannose 1-phosphate <-> D-Mannose 6-phosphate in the cytosol. Phosphomannomutase (EC 5.4.2.8), encoded by WP_084099304.1.
- H2O + D-Mannose 6-phosphate -> D-Mannose + Phosphate in the cytosol. Mannose 6-phosphate phosphatase, encoded by WP_084098041.1 or WP_084098923.1.
- ATP + D-Mannose -> ADP + H+ + D-Mannose 6-phosphate in the cytosol. Hexokinase (D-mannose:ATP) (EC 2.7.1.7), no gene assigned.
- UDPglucose <-> UDPgalactose in the cytosol. UDPglucose 4-epimerase (EC 5.1.3.2), encoded by WP_084097960.1 or WP_084099152.1.
- H2O + Uridine -> D-Ribose + Uracil in the cytosol. Uridine hydrolase (EC 3.2.2.3), encoded by WP_084098253.1.
- ATP + CoA + Propionate (n-C3:0) -> ADP + Phosphate + Propanoyl-CoA in the cytosol. Acetate-CoA ligase (ADP-forming) (EC 6.2.1.13), no gene assigned.
- Phosphate + Propanoyl-CoA -> CoA + Propanoyl phosphate in the cytosol. Phosphate acetyltransferase (EC 2.3.1.8), encoded by WP_084097701.1.
- ADP + Propanoyl phosphate <-> ATP + Propionate (n-C3:0) in the cytosol. Propionate kinase (EC 2.7.2.15), encoded by WP_084097972.1.

Genes: WP_084099385.1, WP_084098253.1, WP_084097747.1, WP_084099345.1, WP_084097924.1, WP_084098214.1, WP_084099299.1, WP_084098835.1, WP_084099160.1, WP_084099364.1, WP_084097928.1, WP_084098041.1, WP_084098241.1, WP_084099301.1, WP_084097857.1, WP_084099342.1, WP_084097849.1, WP_084099168.1, WP_084098168.1, WP_084097702.1, WP_084099376.1, WP_084098212.1, WP_084098923.1, WP_084099254.1, WP_084098850.1, WP_084099377.1, WP_084097718.1, WP_084099350.1, WP_084099304.1, WP_084097972.1, WP_084097931.1, WP_084097701.1, WP_084097856.1, WP_084099062.1, WP_084097960.1, WP_084099152.1